A KEGG organism pathway
Organism: Acaryochloris sp. 'Moss Beach' (Prokaryotes > Bacteria > Cyanobacteriota > Acaryochloris)
Derived from the reference map by orthology, which does not show that the pathway is active here.

## Reactions
* Oxaloacetate + Propanoyl-CoA <=> 2-Methylcitrate. 2-Methylcitrate + CoA <=> Propanoyl-CoA + Oxaloacetate + H2O (R00931, EC 2.3.3.5). Catalysed by 2-methylcitrate synthase: HRE53_08470.
* Enzyme N6-(dihydrolipoyl)lysine => Enzyme N6-(lipoyl)lysine. Enzyme N6-(dihydrolipoyl)lysine + NAD+ <=> Enzyme N6-(lipoyl)lysine + NADH + H+ (R07618, EC 1.8.1.4). Catalysed by dihydrolipoyl dehydrogenase: lpdA (HRE53_18185).
* Acetyl-CoA => Malonyl-CoA. ATP + Acetyl-CoA + HCO3- <=> ADP + Orthophosphate + Malonyl-CoA (R00742, EC 6.4.1.2). Catalysed by acetyl-CoA carboxylase, biotin carboxylase subunit: accC (HRE53_08330); acetyl-CoA carboxylase carboxyl transferase subunit alpha: HRE53_23740; acetyl-CoA carboxylase carboxyl transferase subunit beta: HRE53_15950; acetyl-CoA carboxylase biotin carboxyl carrier protein: accB (HRE53_16185).
* 2-Hydroxybutanoic acid <=> 2-Oxobutanoate. 2-Hydroxybutanoic acid + NAD+ <=> 2-Oxobutanoate + NADH + H+ (R01000, EC 1.1.1.27). Catalysed by L-lactate dehydrogenase: HRE53_21690.

Name of this pathway: Propanoate metabolism - Acaryochloris sp. 'Moss Beach'
KEGG pathway acam00640
Class: Metabolism > Carbohydrate metabolism
